Cofactor and Prosthetic Group Biosynthesis in Ornithinibacillus californiensis DSM 16628
Subsystem of EMBL GEMs Ornithinibacillus californiensis DSM 16628, a genome-scale metabolic model of Ornithinibacillus californiensis DSM 16628. It holds 85 reactions and 79 genes.
The model file names no subsystems; reactions are grouped by the subsystem or pathway that their identifiers have in BiGG, VMH, KEGG or MetaCyc, so a group may be only a fragment of its pathway.

1. 4-amino-4-deoxychorismate synthase (ADCS), EC 2.6.1.85
   Chorismate + L-Glutamine → 4-amino-4-deoxychorismate + L-Glutamate  (cytosol)
   Genes: WP_047984649.1

2. 4-aminobenzoate synthase (ADCL), EC 4.1.3.38
   4-amino-4-deoxychorismate → 4-Aminobenzoate + H+ + Pyruvate  (cytosol)
   Genes: WP_047984649.1 or WP_047986368.1

3. 1-deoxy-D-xylulose 5-phosphate synthase (DXPS), EC 2.2.1.7
   Glyceraldehyde 3-phosphate + H+ + Pyruvate → CO2 + 1-deoxy-D-xylulose 5-phosphate  (cytosol)

4. Pyridoxine 5'-phosphate synthase (PDX5PS)
   1-deoxy-D-xylulose 5-phosphate + NAD+ + O-Phospho-4-hydroxy-L-threonine → CO2 + H+ + 2 H2O + NADH + Pyridoxine 5'-phosphate + Phosphate  (cytosol)
   Genes: WP_047983914.1

5. Pyridoxine 5-phosphate phosphatase (PDXPP), EC 3.1.3.74
   H2O + Pyridoxine 5'-phosphate → Phosphate + Pyridoxine  (cytosol)
   Genes: WP_047983681.1 or WP_047986194.1

6. Dihydrofolate synthase (DHFS), EC 6.3.2.17
   ATP + Dihydropteroate + L-Glutamate → ADP + 7,8-Dihydrofolate + H+ + Phosphate  (cytosol)
   Genes: WP_047984044.1

7. Dihydrofolate reductase (DHFR), EC 1.5.1.3
   7,8-Dihydrofolate + H+ + NADPH ⇌ NADP+ + 5,6,7,8-Tetrahydrofolate  (cytosol)
   Genes: WP_047985265.1 or WP_047985548.1

8. Glutamyl-tRNA synthetase (GLUTRS), EC 6.1.1.24
   ATP + L-Glutamate + TRNA (Glu) → AMP + L-Glutamyl-tRNA(Glu) + Diphosphate  (cytosol)
   Genes: WP_047983308.1

9. Glutamyl-tRNA reductase (GLUTRR), EC 1.2.1.70
   L-Glutamyl-tRNA(Glu) + H+ + NADPH → L-Glutamate 1-semialdehyde + NADP+ + TRNA (Glu)  (cytosol)
   Genes: WP_047985004.1

10. Glutamate-1-semialdehyde aminotransferase (G1SAT), EC 5.4.3.8
   L-Glutamate 1-semialdehyde ⇌ 5-Amino-4-oxopentanoate  (cytosol)
   Genes: WP_047984643.1 or WP_047984999.1

11. Porphobilinogen synthase (PPBNGS), EC 4.2.1.24
   2 5-Amino-4-oxopentanoate → H+ + 2 H2O + Porphobilinogen  (cytosol)
   Genes: WP_047985000.1

12. Hydroxymethylbilane synthase (HMBS), EC 4.3.1.8
   H2O + 4 Porphobilinogen → Hydroxymethylbilane + 4 Ammonium  (cytosol)
   Genes: WP_047985002.1

13. Uroporphyrinogen-III synthase (UPP3S), EC 4.2.1.75
   Hydroxymethylbilane → H2O + Uroporphyrinogen III  (cytosol)
   Genes: WP_047985001.1

14. Uroporphyrinogen decarboxylase (uroporphyrinogen III) (UPPDC1), EC 4.1.1.37
   4 H+ + Uroporphyrinogen III → 4 CO2 + Coproporphyrinogen III  (cytosol)
   Genes: WP_047986165.1

15. Coproporphyrinogen oxidase (O2 required) (CPPPGO), EC 1.3.3.3
   Coproporphyrinogen III + 2 H+ + O2 → 2 CO2 + 2 H2O + Protoporphyrinogen IX  (cytosol)
   Genes: WP_047986337.1

16. Protoporphyrinogen oxidase (aerobic) (PPPGO), EC 1.3.3.4
   1.5 O2 + Protoporphyrinogen IX → 3 H2O + Protoporphyrin  (cytosol)
   Genes: WP_047983798.1 or WP_047986167.1

17. Ferrochelatase (FCLT), EC 4.99.1.1
   Fe2+ + Protoporphyrin → 2 H+ + Protoheme  (cytosol)

18. O-Phospho-4-hydroxy-L-threonine:2-oxoglutarate aminotransferase (OHPBAT), EC 2.6.1.52
   L-Glutamate + 2-Oxo-3-hydroxy-4-phosphobutanoate ⇌ 2-Oxoglutarate + O-Phospho-4-hydroxy-L-threonine  (cytosol)

19. S-adenosylmethione:2-demthylmenaquinole methyltransferase (menaquinone 8) (AMMQLT8), EC 2.1.1.163
   2-Demethylmenaquinol 8 + S-Adenosyl-L-methionine → S-Adenosyl-L-homocysteine + H+ + Menaquinol 8  (cytosol)
   Genes: WP_047983639.1 or WP_047983933.1

20. 5-amino-6-(5-phosphoribosylamino)uracil reductase (APRAUR), EC 1.1.1.193
   5-Amino-6-(5'-phosphoribosylamino)uracil + H+ + NADPH → 5-Amino-6-(5'-phosphoribitylamino)uracil + NADP+  (cytosol)
   Genes: WP_047986544.1

21. Pyrimidine phosphatase (PMDPHT), EC 3.1.3.-
   5-Amino-6-(5'-phosphoribitylamino)uracil + H2O → 4-(1-D-Ribitylamino)-5-aminouracil + Phosphate  (cytosol)

22. Riboflavin synthase (RBFSa), EC 2.5.1.78
   4-(1-D-Ribitylamino)-5-aminouracil + 3,4-dihydroxy-2-butanone 4-phosphate → 6,7-Dimethyl-8-(1-D-ribityl)lumazine + 2 H2O + Phosphate  (cytosol)
   Genes: WP_047984753.1 or (WP_047984753.1 and WP_047984754.1)

23. Riboflavin synthase (RBFSb), EC 2.5.1.9
   2 6,7-Dimethyl-8-(1-D-ribityl)lumazine → 4-(1-D-Ribitylamino)-5-aminouracil + Riboflavin  (cytosol)
   Genes: WP_047984753.1 or (WP_047984753.1 and WP_047984754.1)

24. Riboflavin kinase (RBFK), EC 2.7.1.26
   ATP + Riboflavin → ADP + FMN + H+  (cytosol)
   Genes: WP_047984839.1

25. FMN adenylyltransferase (FMNAT), EC 2.7.7.2
   ATP + FMN + H+ → FAD + Diphosphate  (cytosol)
   Genes: WP_047984839.1

26. FMN reductase (FMNRx), EC 1.5.1.42
   FMN + H+ + NADH → Reduced FMN + NAD+  (cytosol)
   Genes: WP_047985378.1 or WP_047985541.1

27. FMN reductase (FMNRx2), EC 1.5.1.39
   FMN + H+ + NADPH → Reduced FMN + NADP+  (cytosol)
   Genes: WP_047985541.1

28. Aspartate 1-decarboxylase (ASP1DC), EC 4.1.1.15
   L-Aspartate + H+ → Beta-Alanine + CO2  (cytosol)
   Genes: WP_047985631.1

29. Pantothenate synthase (PANTS), EC 6.3.2.1
   Beta-Alanine + ATP + (R)-Pantoate → AMP + H+ + (R)-Pantothenate + Diphosphate  (cytosol)
   Genes: WP_047985630.1

30. Pantothenate kinase (PNTK), EC 2.7.1.33
   ATP + (R)-Pantothenate → D-4'-Phosphopantothenate + ADP + H+  (cytosol)
   Genes: WP_047983001.1 or WP_047986243.1

31. Cyclic pyranopterin monophosphate synthase (CPMPS), EC 4.1.99.18
   GTP + H2O → Cyclic pyranopterin monophosphate + Diphosphate  (cytosol)

32. Molybdopterin synthase (MPTS)
   Cyclic pyranopterin monophosphate + Cu2+ + 2 MoaD Protein with thiocarboxylate → 5 H+ + 2 MoaD Protein with carboxylate + Molybdopterin  (cytosol)

33. Molybdopterin synthase sulfurylase (MPTSS)
   ATP + H+ + MoaD Protein with carboxylate → MoaD Protein with bound AMP + Diphosphate  (cytosol)

34. MoaD sulfuration (nadh, assumed) (MOADSUx)
   IscS with bound sulfur + MoaD Protein with bound AMP + NADH → AMP + IscS sulfur acceptor protein + MoaD Protein with thiocarboxylate + NAD+  (cytosol)

35. ISC Cysteine desulfuration (ICYSDS)
   L-Cysteine + IscS sulfur acceptor protein → L-Alanine + IscS with bound sulfur  (cytosol)
   Genes: WP_047986378.1

36. Molybdopterin adenylyltransferase (MPTAT), EC 2.7.7.75
   ATP + H+ + Molybdopterin → Adenylated molybdopterin + Diphosphate  (cytosol)
   Genes: WP_047986048.1

37. Bis-molybdenum cofactor synthase (BMOCOS)
   Molybdenum cofactor + Adenylated molybdopterin → AMP + Bis-molybdenum cofactor + Cu2+  (cytosol)
   Genes: WP_047986045.1

38. Bis-molybdopterin guanine dinucleotide synthase (single GDP) (BMOGDS1)
   Bis-molybdenum cofactor + GTP + H+ → Bis-molybdopterin mono-guanine dinucleotide + Diphosphate  (cytosol)
   Genes: WP_053075123.1 or WP_084710765.1

39. Bis-molybdopterin guanine dinucleotide synthase (BMOGDS2)
   Bis-molybdopterin mono-guanine dinucleotide + GTP + H+ → Bis-molybdopterin guanine dinucleotide + Diphosphate  (cytosol)
   Genes: WP_053075123.1 or WP_084710765.1

40. Molybdenum cofactor synthase (MOCOS)
   2 H+ + Molybdate + Adenylated molybdopterin → AMP + Cu2+ + H2O + Molybdenum cofactor  (cytosol)
   Genes: WP_047986045.1

41. 3,4-Dihydroxy-2-butanone-4-phosphate synthase (DB4PS), EC 4.1.99.12
   D-Ribulose 5-phosphate → 3,4-dihydroxy-2-butanone 4-phosphate + Formate + H+  (cytosol)
   Genes: WP_047986543.1 or WP_084710681.1

42. Erythrose 4-phosphate dehydrogenase (E4PD), EC 1.2.1.72
   D-Erythrose 4-phosphate + H2O + NAD+ ⇌ 4-Phospho-D-erythronate + 2 H+ + NADH  (cytosol)

43. Erythronate 4-phosphate (4per) dehydrogenase (PERD), EC 1.1.1.290
   4-Phospho-D-erythronate + NAD+ ⇌ H+ + NADH + 2-Oxo-3-hydroxy-4-phosphobutanoate  (cytosol)

44. FAD reductase (FADRx), EC 1.5.1.45
   FAD + H+ + NADH → FADH2 + NAD+  (cytosol)
   Genes: WP_047985237.1

45. Glutathione oxidoreductase (GTHOr), EC 1.8.1.7
   Oxidized glutathione + H+ + NADPH ⇌ 2 Reduced glutathione + NADP+  (cytosol)

46. GTP cyclohydrolase I (GTPCI), EC 3.5.4.16
   GTP + H2O → 2-Amino-4-hydroxy-6-(erythro-1,2,3-trihydroxypropyl)dihydropteridine triphosphate + Formate + H+  (cytosol)
   Genes: WP_047983358.1 or WP_047985225.1

47. Dihydroneopterin triphosphate pyrophosphatase (DNTPPA), EC 3.6.1.67
   2-Amino-4-hydroxy-6-(erythro-1,2,3-trihydroxypropyl)dihydropteridine triphosphate + H2O → Dihydroneopterin monophosphate + H+ + Diphosphate  (cytosol)
   Genes: WP_047982792.1 or WP_047983646.1 or WP_047984379.1 or WP_047985335.1 or WP_047986187.1 or WP_047986548.1

48. Dihydroneopterin monophosphate dephosphorylase (DNMPPA), EC 3.6.1.-
   Dihydroneopterin monophosphate + H2O → Dihydroneopterin + Phosphate  (cytosol)
   Genes: WP_047985335.1 or WP_047986548.1 or WP_047986572.1

49. GTP diphosphokinase (GTPDPK), EC 2.7.6.5
   ATP + GTP → AMP + Guanosine 3'-diphosphate 5'-triphosphate + H+  (cytosol)
   Genes: WP_047983026.1 or WP_047984018.1 or WP_047985909.1

50. Guanosine 3'-diphosphate 5'-triphosphate 3'-diphosphatase (GDPTPDP), EC 3.1.7.2
   Guanosine 3'-diphosphate 5'-triphosphate + H2O → GTP + Diphosphate  (cytosol)

51. Hydroxyethylthiazole kinase (HETZK), EC 2.7.1.50
   4-Methyl-5-(2-hydroxyethyl)-thiazole + ATP → 4-Methyl-5-(2-phosphoethyl)-thiazole + ADP + H+  (cytosol)
   Genes: WP_047985867.1

52. Thiamine-phosphate diphosphorylase (TMPPP), EC 2.5.1.3
   2-Methyl-4-amino-5-hydroxymethylpyrimidine diphosphate + 4-Methyl-5-(2-phosphoethyl)-thiazole + H+ → Diphosphate + Thiamin monophosphate  (cytosol)
   Genes: WP_047985868.1 or WP_047985882.1

53. Thiamine-phosphate kinase (TMPK), EC 2.7.4.16
   ATP + Thiamin monophosphate → ADP + Thiamine diphosphate  (cytosol)
   Genes: WP_047986102.1

54. Thiamin pyrophosphatase (TDP), EC 3.6.1.15
   H2O + Thiamine diphosphate → H+ + Phosphate + Thiamin monophosphate  (cytosol)
   Genes: WP_047982800.1 or WP_084710778.1

55. Hydroxymethylpyrimidine kinase (ATP) (HMPK1), EC 2.7.1.49
   4-Amino-5-hydroxymethyl-2-methylpyrimidine + ATP → 4-Amino-2-methyl-5-phosphomethylpyrimidine + ADP + H+  (cytosol)
   Genes: WP_047982820.1 or WP_047985882.1

56. Phosphomethylpyrimidine kinase (PMPK), EC 2.7.4.7
   4-Amino-2-methyl-5-phosphomethylpyrimidine + ATP → 2-Methyl-4-amino-5-hydroxymethylpyrimidine diphosphate + ADP  (cytosol)
   Genes: WP_047982820.1 or WP_047985882.1

57. 2-Methyl-4-amino-5-hydroxymethylpyrimidine diphosphatase (2MAHMP)
   2-Methyl-4-amino-5-hydroxymethylpyrimidine diphosphate + H2O → 4-Amino-2-methyl-5-phosphomethylpyrimidine + H+ + Phosphate  (cytosol)
   Genes: WP_047982800.1 or WP_047984484.1 or WP_084710778.1

58. Isochorismate synthase (ICHORS), EC 5.4.4.2
   Chorismate ⇌ Isochorismate  (cytosol)
   Genes: WP_047983652.1

59. Isopentenyl-diphosphate D-isomerase (IPDDI), EC 5.3.3.2
   Isopentenyl diphosphate ⇌ Dimethylallyl diphosphate  (cytosol)
   Genes: WP_047983025.1

60. Dimethylallyltranstransferase (DMATT), EC 2.5.1.1
   Dimethylallyl diphosphate + Isopentenyl diphosphate → Geranyl diphosphate + Diphosphate  (cytosol)
   Genes: WP_047984182.1

61. Geranyltranstransferase (GRTT), EC 2.5.1.10
   Geranyl diphosphate + Isopentenyl diphosphate → Farnesyl diphosphate + Diphosphate  (cytosol)
   Genes: WP_047984182.1

62. Octaprenyl pyrophosphate synthase (OCTDPS), EC 2.5.1.90
   Farnesyl diphosphate + 5 Isopentenyl diphosphate → All-trans-Octaprenyl diphosphate + 5 Diphosphate  (cytosol)

63. 1,4-dihydroxy-2-naphthoate octaprenyltransferase (DHNAOT)
   1,4-Dihydroxy-2-naphthoate + All-trans-Octaprenyl diphosphate → 2-Demethylmenaquinone 8 + CO2 + H+ + Diphosphate  (cytosol)

64. S-adenosylmethione:2-demethylmenaquinone methyltransferase (AMMQT8_2)
   2-Demethylmenaquinone 8 + S-Adenosyl-L-methionine → S-Adenosyl-L-homocysteine + H+ + Menaquinone 8  (cytosol)
   Genes: WP_047983639.1 or WP_047983933.1

65. Undecaprenyl diphosphate synthase (UDCPDPS), EC 2.5.1, 2.5.1.31, 2.5.1.
   Farnesyl diphosphate + 8 Isopentenyl diphosphate → 8 Diphosphate + Undecaprenyl diphosphate  (cytosol)
   Genes: WP_047984852.1

66. 3-methyl-2-oxobutanoate hydroxymethyltransferase (MOHMT), EC 2.1.2.11
   3-Methyl-2-oxobutanoate + H2O + 5,10-Methylenetetrahydrofolate → 2-Dehydropantoate + 5,6,7,8-Tetrahydrofolate  (cytosol)
   Genes: WP_047985629.1

67. 2-dehydropantoate 2-reductase (DPR), EC 1.1.1.169
   2-Dehydropantoate + H+ + NADPH → NADP+ + (R)-Pantoate  (cytosol)

68. NAD diphosphatase (NADDP), EC 3.6.1.9
   H2O + NAD+ → AMP + 2 H+ + NMN  (cytosol)
   Genes: WP_047983125.1

69. Nicotinamide-nucleotide adenylyltransferase (NMNAT), EC 2.7.7.18
   ATP + H+ + NMN → NAD+ + Diphosphate  (cytosol)
   Genes: WP_047986350.1 or WP_047986572.1

70. NAD kinase (NADK), EC 2.7.1.23
   ATP + NAD+ → ADP + H+ + NADP+  (cytosol)
   Genes: WP_047985910.1

71. NAD synthase (nh3) (NADS1), EC 6.3.1.5
   ATP + Deamino-NAD+ + Ammonium → AMP + H+ + NAD+ + Diphosphate  (cytosol)
   Genes: WP_047985625.1

72. Nicotinamidase (NNAM), EC 3.5.1.19
   H2O + Nicotinamide → Nicotinate + Ammonium  (cytosol)
   Genes: WP_047983510.1 or WP_047985627.1

73. Phosphopantothenoylcysteine decarboxylase (PPCDC), EC 4.1.1.36
   N-((R)-4-Phosphopantothenoyl)-L-cysteine + H+ → CO2 + Pantetheine 4'-phosphate  (cytosol)
   Genes: WP_084710689.1

74. Pantetheine-phosphate adenylyltransferase (PTPATi), EC 2.7.7.3
   ATP + H+ + Pantetheine 4'-phosphate → Dephospho-CoA + Diphosphate  (cytosol)
   Genes: WP_047984573.1

75. Dephospho-CoA kinase (DPCOAK), EC 2.7.1.24
   ATP + Dephospho-CoA → ADP + CoA + H+  (cytosol)
   Genes: WP_047985065.1

76. Ribosylnicotinamide kinase (RNMK), EC 2.7.1.22
   ATP + N Ribosylnicotinamide C11H15N2O5 → ADP + H+ + NMN  (cytosol)
   Genes: WP_047984223.1

77. O-succinylbenzoate-CoA synthase (SUCBZS), EC 4.2.1.113
   2-Succinyl-6-hydroxy-2,4-cyclohexadiene-1-carboxylate → H2O + O-Succinylbenzoate  (cytosol)
   Genes: WP_047983634.1

78. O-succinylbenzoate-CoA ligase (SUCBZL), EC 6.2.1.26
   ATP + CoA + O-Succinylbenzoate → AMP + Diphosphate + O-Succinylbenzoyl-CoA  (cytosol)
   Genes: WP_047983648.1

79. Naphthoate synthase (NPHS), EC 4.1.3.36
   O-Succinylbenzoyl-CoA → CoA + 1,4-Dihydroxy-2-naphthoate  (cytosol)
   Genes: WP_047983649.1

80. Iron-sulfur cluster damage (peroxide, spontaneous) (FESD1s)
   2 [4Fe-4S] iron-sulfur cluster + 2 H+ + Hydrogen peroxide → 2 [3Fe-4S] damaged iron-sulfur cluster + 2 Fe3+ + 2 H2O  (cytosol)
   Genes: none (spontaneous)

81. Iron-sulfur cluster repair (FESR)
   [3Fe-4S] damaged iron-sulfur cluster + Fe2+ → [4Fe-4S] iron-sulfur cluster  (cytosol)
   Genes: WP_084710641.1

82. Hypothetical enyme (HYPOE), EC 3.1.3.74
   H2O + Pyridoxamine 5'-phosphate → Phosphate + Pyridoxamine  (cytosol)
   Genes: WP_047983681.1

83. Pyridoxamine kinase (PYDAMK), EC 2.7.1.35
   ATP + Pyridoxamine → ADP + H+ + Pyridoxamine 5'-phosphate  (cytosol)

84. Pyridoxal kinase (PYDXK), EC 2.7.1.35
   ATP + Pyridoxal → ADP + H+ + Pyridoxal 5'-phosphate  (cytosol)

85. Pyridoxal 5-phosphate phosphatase (PYDXPP), EC 3.1.3.74
   H2O + Pyridoxal 5'-phosphate → Phosphate + Pyridoxal  (cytosol)
   Genes: WP_047982834.1 or WP_047983681.1 or WP_047984484.1 or WP_047986194.1

Genes: WP_047982800.1, WP_047984484.1, WP_084710778.1, WP_047984649.1, WP_047986368.1, WP_047983639.1, WP_047983933.1, WP_047986544.1, WP_047985631.1, WP_047986045.1, WP_053075123.1, WP_084710765.1, WP_047986337.1, WP_047986543.1, WP_084710681.1, WP_047985265.1, WP_047985548.1, WP_047984044.1, WP_047984182.1, WP_047985335.1, WP_047986548.1, WP_047986572.1, WP_047982792.1, WP_047983646.1, WP_047984379.1, WP_047986187.1, WP_047985065.1, WP_047985237.1, WP_084710641.1, WP_047984839.1, WP_047985378.1, WP_047985541.1, WP_047984643.1, WP_047984999.1, WP_047985004.1, WP_047983308.1, WP_047983358.1, WP_047985225.1, WP_047983026.1, WP_047984018.1, WP_047985909.1, WP_047985867.1, WP_047985002.1, WP_047982820.1, WP_047985882.1, WP_047983681.1, WP_047983652.1, WP_047986378.1, WP_047983025.1, WP_047985629.1, WP_047986048.1, WP_047983125.1, WP_047985910.1, WP_047985625.1, WP_047986350.1, WP_047983510.1, WP_047985627.1, WP_047983649.1, WP_047985630.1, WP_047983914.1, WP_047986194.1, WP_047983001.1, WP_047986243.1, WP_047985000.1, WP_084710689.1, WP_047983798.1, WP_047986167.1, WP_047984573.1, WP_047982834.1, WP_047984753.1, WP_047984754.1, WP_047984223.1, WP_047983648.1, WP_047983634.1, WP_047986102.1, WP_047985868.1, WP_047984852.1, WP_047985001.1, WP_047986165.1